# Cobalamin transport and metabolism - Cervus canadensis (wapiti)
KEGG pathway ccad04980
Organism: Cervus canadensis (wapiti) (Eukaryotes > Animals > Mammals > Artiodactyla)
Derived from the reference map by orthology, which does not show that the pathway is active here.
Class: Organismal Systems > Digestive system

## Interactions and regulation (reference wiring, genes placed by orthology)
* TCN1 binds Cyanocobalamin/Methylcobalamin/Cobamide coenzyme.
* ZNF76/ZNF143 binds HCFC1.
* ZNF76/ZNF143 is linked to THAP11 (relation type not given).
* HCFC1 induces expression of MMACHC/122436862 [MMACHC].
* MMAB activates Cob(II)alamin by binding.
* Cobamide coenzyme activates MMUT.
* Cobamide coenzyme binds MMAA.
* MMAA binds MMUT.
* CBLIF binds Cyanocobalamin/Methylcobalamin/Cobamide coenzyme.
* TCN2 binds Cyanocobalamin/Methylcobalamin/Cobamide coenzyme.
* TCN2 binds CD320.
* CD320 binds TCN2.
* TCN2 dissociates from Cyanocobalamin/Methylcobalamin/Cobamide coenzyme.
* Hydroxocobalamin/Cyanocobalamin/Methylcobalamin activates MMACHC/122436862 [MMACHC] by binding.
* Cob(II)alamin binds MMADHC/122454188 [MMADHC].
* Cob(II)alamin activates MMADHC/122454188 [MMADHC] by binding.
* MMADHC/122454188 [MMADHC] changes state to Cob(II)alamin.
* [Methionine synthase]-cob(II)alamin activates MTRR by binding.

## Genes
* MTR (122446599): methionine synthase isoform X1 [K00548; EC 2.1.1.13]
* MTRR (122454368): methionine synthase reductase isoform X1 [K00597; EC 1.16.1.8]
* MMAB (122422273): corrinoid adenosyltransferase [K00798; EC 2.5.1.17]
* MMUT (122429617): methylmalonyl-CoA mutase, mitochondrial isoform X1 [K01847; EC 5.4.99.2]
* ABCD4 (122443852): lysosomal cobalamin transporter ABCD4 isoform X1 [K05678; EC 7.6.2.8]
* CD320 (122440334): CD320 antigen [K06734]
* MMAA (122451969): GTPase [K07588; EC 3.6.5.-]
* PRDX1 (122437048): peroxiredoxin-1 [K13279; EC 1.11.1.24]
* CBLIF (122450335): gastric intrinsic factor [K14615]
* LMBRD1 (122422650): LMBR1 domain-containing protein 1 [K14617]
* 122436862: cyanocobalamin reductase \/ alkylcobalamin dealkylase-like [K14618; EC 1.16.1.6, 2.5.1.151]
* MMACHC (122437053): cyanocobalamin reductase \/ alkylcobalamin dealkylase isoform X1 [K14618; EC 1.16.1.6, 2.5.1.151]
* TCN2 (122420918): transcobalamin-2 [K14619]
* HCFC1 (122434534): host cell factor 1 [K14966]
* ZNF76 (122429072): zinc finger protein 76 isoform X1 [K20828]
* ZNF143 (122449204): zinc finger protein 143 isoform X1 [K20828]
* THAP11 (122421693): THAP domain-containing protein 11 [K23211]
* TCN1 (122450427): transcobalamin-1 [K25741]
* MMADHC (122453716): cobalamin trafficking protein CblD [K26006]
* 122454188: cobalamin trafficking protein CblD [K26006]
